Thiamine diphosphate biosynthesis in Rhizobium azibense

Class: Cofactor biosynthesis. Proteins placed by automatic annotation (unreviewed entries).

Sub-pathway: thiamine phosphate from 4-amino-2-methyl-5-diphosphomethylpyrimidine and 4-methyl-5-(2-phosphoethyl)-thiazole
Step 1 of 1: thiamine phosphate synthase (EC 2.5.1.3). Genes: EV130_106140 (A0A4R3RWX3)
  2-(2-carboxy-4-methylthiazol-5-yl)ethyl phosphate + 4-amino-2-methyl-5-(diphosphooxymethyl)pyrimidine + 2 H(+) = thiamine phosphate + CO2 + diphosphate [RHEA:47848]
  2-[(2R,5Z)-2-carboxy-4-methylthiazol-5(2H)-ylidene]ethyl phosphate + 4-amino-2-methyl-5-(diphosphooxymethyl)pyrimidine + 2 H(+) = thiamine phosphate + CO2 + diphosphate [RHEA:47844]
  4-methyl-5-(2-phosphooxyethyl)-thiazole + 4-amino-2-methyl-5-(diphosphooxymethyl)pyrimidine + H(+) = thiamine phosphate + diphosphate [RHEA:22328]

Not placed at a step:
Member: phosphomethylpyrimidine synthase (EC 4.1.99.17). Genes: thiC (EV130_106144, A0A4R3QQM4)
  5-amino-1-(5-phospho-beta-D-ribosyl)imidazole + S-adenosyl-L-methionine = 4-amino-2-methyl-5-(phosphooxymethyl)pyrimidine + CO + 5'-deoxyadenosine + formate + L-methionine + 3 H(+) [RHEA:24840]
Member: thiazole synthase (EC 2.8.1.10). Genes: thiG (EV130_106141, A0A4R3RT39)
  [ThiS sulfur-carrier protein]-C-terminal-Gly-aminoethanethioate + 2-iminoacetate + 1-deoxy-D-xylulose 5-phosphate = [ThiS sulfur-carrier protein]-C-terminal Gly-Gly + 2-[(2R,5Z)-2-carboxy-4-methylthiazol-5(2H)-ylidene]ethyl phosphate + 2 H2O + H(+) [RHEA:26297]
Member: aminopyrimidine aminohydrolase (EC 3.5.99.2). Genes: EV130_106374 (A0A4R3QS85)
  4-amino-5-aminomethyl-2-methylpyrimidine + H2O = 4-amino-5-hydroxymethyl-2-methylpyrimidine + NH4(+) [RHEA:31799]
  thiamine + H2O = 5-(2-hydroxyethyl)-4-methylthiazole + 4-amino-5-hydroxymethyl-2-methylpyrimidine + H(+) [RHEA:17509]
Other members. Genes: EV130_10296 (A0A4R3RCJ7), EV130_106143 (A0A4R3RT53)
